A KEGG organism pathway
Organism: Candidatus Mancarchaeum acidiphilum Mia14 (Prokaryotes > Archaea > Microcaldota > Mancarchaeum)
Genes are placed on KEGG's reference pathway by orthology. The organism may not use every step.
Only part of this genome's gene assignments is listed here.

## Genes
Mia14_0230: transcription initiation factor TFIIB [K03124]
Mia14_0971: transcription initiation factor TFIIE subunit alpha [K03136]
Mia14_0634: nucleotide excision repair helicase XPD [K10844; EC 5.6.2.3]

The pathway described above: Basal transcription factors - Candidatus Mancarchaeum acidiphilum Mia14
KEGG pathway marh03022
Class: Genetic Information Processing > Transcription
